A KEGG organism pathway
Organism: Saccharopolyspora sp. ASAGF58 (Prokaryotes > Bacteria > Actinomycetota > Saccharopolyspora)
Projected from a reference pathway through KEGG orthologs, so not all of it need apply to this organism.

Interactions and regulation (reference wiring, genes placed by orthology)
ptsP activates FDZ84_02840 [ptsH] by phosphorylation.
FDZ84_02840 [ptsH] activates FDZ84_02820 [crr] and FDZ84_02835 [nagE] by phosphorylation.
FDZ84_02820 [crr] is linked to D-Glucose 6-phosphate (relation type not given).
FDZ84_02835 [nagE] is linked to N-Acetyl-D-glucosamine 6-phosphate (relation type not given).
FDZ84_02820 [crr] is linked to Maltose 6'-phosphate/D-Glucose 6-phosphate (relation type not given).
FDZ84_02820 [crr] is linked to Arbutin 6-phosphate/Salicin 6-phosphate/6-Phospho-beta-D-glucosyl-(1,4)-D-glucose (relation type not given).
FDZ84_02820 [crr] is linked to N-Acetylmuramic acid 6-phosphate (relation type not given).
FDZ84_02820 [crr] is linked to alpha,alpha'-Trehalose 6-phosphate (relation type not given).
D-Glucose is linked to FDZ84_02820 [crr] (relation type not given).
N-Acetyl-D-glucosamine is linked to FDZ84_02835 [nagE] (relation type not given).
Maltose/D-Glucose is linked to FDZ84_02820 [crr] (relation type not given).
Arbutin/Salicin/Cellobiose is linked to FDZ84_02820 [crr] (relation type not given).
alpha,alpha-Trehalose is linked to FDZ84_02820 [crr] (relation type not given).
N-Acetylmuramate is linked to FDZ84_02820 [crr] (relation type not given).

Genes
ptsP (FDZ84_11710): phosphoenolpyruvate--protein phosphotransferase [K08483; EC 2.7.3.9]
FDZ84_02840: HPr family phosphocarrier protein [K02784]
FDZ84_02820: PTS glucose transporter subunit IIA [K02777; EC 2.7.1.-]
FDZ84_02835: PTS N-acetylglucosamine transporter subunit IIBC [K02804; EC 2.7.1.193]

Compounds on the reference map, across all species
Pyruvate; D-Glucose; Ascorbate; Phosphoenolpyruvate; Sucrose; D-Glucose 6-phosphate; D-Fructose; D-Galactose; N-Acetyl-D-glucosamine; D-Mannose; Cellobiose; Maltose; Lactose; D-Mannose 6-phosphate; D-Glucosamine; D-Glucosamine 6-phosphate; D-Fructose 1,6-bisphosphate; N-Acetyl-D-glucosamine 6-phosphate; Mannitol; D-Mannitol 1-phosphate; alpha,alpha'-Trehalose 6-phosphate; Nitrogen; D-Sorbitol; alpha,alpha-Trehalose; D-Fructose 1-phosphate; Sorbitol 6-phosphate; D-Galactose 6-phosphate; N-Acetyl-D-galactosamine; Salicin; Sorbose; Chitobiose; Galactitol; D-Glucoside; D-Galactosamine; N-Acetylmuramate; Sorbose 1-phosphate; Maltose 6'-phosphate; 2-Amino-2-deoxy-D-gluconate; 6-Phospho-beta-D-glucosyl-(1,4)-D-glucose; Lactose 6'-phosphate; Arbutin; Arbutin 6-phosphate; Salicin 6-phosphate; Galactitol 1-phosphate; N-Acetyl-D-galactosamine 6-phosphate; D-Galactosamine 6-phosphate; 2-O-(alpha-D-Mannosyl)-D-glycerate; L-Ascorbate 6-phosphate; Fructoselysine; Fructoselysine 6-phosphate; Sucrose 6-phosphate; N-Acetylmuramic acid 6-phosphate; 2-O-(6-Phospho-alpha-mannosyl)-D-glycerate; D-Glucosaminate-6-phosphate; Glucoselysine; Glucoselysine-6-phosphate; N,N'-Diacetylchitobiose 6'-phosphate

Name of this pathway: Phosphotransferase system (PTS) - Saccharopolyspora sp. ASAGF58
KEGG pathway sacg02060
Class: Environmental Information Processing > Membrane transport

The phosphoenolpyruvate (PEP)-dependent phosphotransferase system (PTS) is a major mechanism used by bacteria for uptake of carbohydrates, particularly hexoses, hexitols, and disaccharides, where the source of energy is from PEP. The PTS consists of two general components, enzyme I (EI) and histidine phosphocarrier protein (HPr), and of membrane-bound sugar specific permeases (enzymes II). Each enzyme II (EII) complex consists of one or two hydrophobic integral membrane domains (domains C and D) and two hydrophilic domains (domains A and B). EII complexes may exist as distinct proteins or as a single multidomain protein. The PTS catalyzes the uptake of carbohydrates and their conversion into their respective phosphoesters during transport. There are four successive phosphoryl transfers in the PTS. Initial autophosphorylation of EI, using PEP as a substrate, is followed by transfer of the phosphoryl group from EI to HPr. EIIA catalyzes the self-phosphoryl transfer from HPr after which the phosphoryl group is transferred to histidine or cysteine residues of EIIB. The sugar is transported through the membrane-bound EIIC and is phosphorylated by the appropriate sugar-specific EIIB.

Related pathways
Fructose and mannose metabolism
